L-alanine degradation via dehydrogenase pathway in Mycobacterium florentinum

Class: Amino-acid degradation. Proteins placed by automatic annotation (unreviewed entries).

Sub-pathway: NH(3) and pyruvate from L-alanine
Step 1 of 1: alanine dehydrogenase (EC 1.4.1.1). Genes: AWC05_06970 (A0A1X1TUL0)
  L-alanine + NAD(+) + H2O = pyruvate + NH4(+) + NADH + H(+) [RHEA:18405]
